One subsystem of AGORA2 Neisseria macacae ATCC 33926, a genome-scale metabolic model of Neisseria macacae ATCC 33926, version 2.01: 6 reactions and 3 genes.
Reactions are grouped by the subsystem they have in other AGORA2 strains.

- H2O + Sucrose 6-phosphate -> D-Fructose + D-Glucose 6-phosphate in the cytoplasm. beta-fructofuranosidase (EC 3.2.1.26), no gene assigned. MetaNetX MNXR82862.
- ADP alpha-D-glucoside(2-) -> ADP + Glycogen + H+ in the cytoplasm. glycogen synthase (ADPGlc) (EC 2.4.1.21), encoded by g.28897.CDS.901. MetaNetX MNXR80378.
- Glycogen + phosphate -> D-Glucose 1-phosphate in the cytoplasm. glycogen phosphorylase, encoded by g.28897.CDS.1369. MetaNetX MNXR93939.
- H2O + Maltose 6-phosphate -> D-Glucose 6-phosphate + D-glucose in the cytoplasm. maltose-6-phosphate hydrolase (EC 3.2.1.122), no gene assigned. MetaNetX MNXR93691.
- Maltose + phosphate <-> beta D-Glucose 1-phosphate + D-glucose in the cytoplasm. Maltose phosphorylase (EC 2.4.1.8), encoded by g.28897.CDS.2305 and g.28897.CDS.2305. MetaNetX MNXR93724.
- phosphate + Trehalose <-> beta D-Glucose 1-phosphate + D-glucose in the cytoplasm. alpha,alpha-Trehalose:orthophosphate beta-D-glucosyltransferase (EC 2.4.1.64), encoded by g.28897.CDS.2305 and g.28897.CDS.2305. MetaNetX MNXR93767.

Genes: g.28897.CDS.1369, g.28897.CDS.901, g.28897.CDS.2305

Subsystem: Starch and sucrose metabolism